Translation factors in Candidatus Tachikawaea gelatinosa UwTKB

Genome GCF_000828815.1 (Gammaproteobacteria); 10 of 21 orthologous groups present.

- TufA, Translation elongation factor EF-Tu, a GTPase (COG0050): TGUWTKB_RS01695 (WP_041062952.1, 394 aa)
- Pth, Peptidyl-tRNA hydrolase (COG0193; EC 3.1.1.29): TGUWTKB_RS01965 (WP_041063593.1, 196 aa)
  an N-acyl-L-alpha-aminoacyl-tRNA + H2O = an N-acyl-L-amino acid + a tRNA + H(+)
- PrfA, Protein chain release factor RF1 (COG0216): TGUWTKB_RS01950 (WP_041063045.1, 361 aa)
- Efp, Translation elongation factor P (EF-P)/translation initiation factor 5A (eIF-5A) (COG0231): TGUWTKB_RS03255 (WP_041063688.1, 189 aa)
- Tsf, Translation elongation factor EF-Ts (COG0264): TGUWTKB_RS00695 (WP_041062527.1, 269 aa)
- InfC, Translation initiation factor IF-3 (COG0290): TGUWTKB_RS01365 (WP_041062804.1, 179 aa)
- InfA, Translation initiation factor IF-1 (COG0361): TGUWTKB_RS02520 (WP_041063281.1, 72 aa)
- FusA, Translation elongation factor EF-G, a GTPase (COG0480): TGUWTKB_RS01690 (WP_041062949.1, 702 aa)
- InfB, Translation initiation factor IF-2, a GTPase (COG0532): TGUWTKB_RS03215 (WP_041063453.1, 870 aa)
- PrfB, Protein chain release factor PrfB (COG1186): TGUWTKB_RS02785 (WP_041063347.1, 365 aa)
Not found in this genome: SUI1 (COG0023), SUI2 (COG1093), GCD2 (COG1184), eRF1 (COG1503), GCD7 (COG1601), TIF6 (COG1976), EFB1 (COG2092), SelB (COG3276), PrfC (COG4108), TEF1 (COG5256), GCD11 (COG5257)
